Organism: Capsicum annuum
Source: MapMan bin assignment (PLAZA 5.0)

Genes assigned to this bin (2):
- CAN.G1425.1
- CAN.G154.13

MapMan bin: Protein modification > targeting peptide maturation > mitochondrion > IMP inner mitochondrial membrane signal peptidase heterodimer > component IMP2
Identifier: 18.11.2.1.2
Parent bin: Protein modification > targeting peptide maturation > mitochondrion > IMP inner mitochondrial membrane signal peptidase heterodimer
